CTP biosynthesis via de novo pathway in Pseudomonas saponiphila

Class: Pyrimidine metabolism. Proteins placed by automatic annotation (unreviewed entries).

Sub-pathway: UDP from UMP (UMPK route)
Step 1 of 1: UMP kinase (EC 2.7.4.22). Genes: pyrH (SAMN05216178_5960, A0A1H4XEW9)
  UMP + ATP = UDP + ADP [RHEA:24400]

Sub-pathway: CTP from UDP
Step 2 of 2: CTP synthase (glutamine hydrolyzing) (EC 6.3.4.2). Genes: SAMN05216178_1446 (A0A1H4KNU8)
  UTP + L-glutamine + ATP + H2O = CTP + L-glutamate + ADP + phosphate + 2 H(+) [RHEA:26426]
Step 2 of 2: CTP synthase (glutamine hydrolyzing) (EC 6.3.4.2). Genes: pyrG (SAMN05216178_5976, A0A1H4XHF6)
  UTP + L-glutamine + ATP + H2O = CTP + L-glutamate + ADP + phosphate + 2 H(+) [RHEA:26426]
  UTP + NH4(+) + ATP = CTP + ADP + phosphate + 2 H(+) [RHEA:16597]
  L-glutamine + H2O = L-glutamate + NH4(+) [RHEA:15889]
